Organism: Tumebacillus permanentifrigoris. Proteins placed by automatic annotation (unreviewed entries).

Sub-pathway: iminoaspartate from L-aspartate (oxidase route)
Step 1 of 1: L-aspartate oxidase (EC 1.4.3.16). Genes: C7459_101189 (A0A316DEE2)
  L-aspartate + O2 = iminosuccinate + H2O2 [RHEA:25876]

Sub-pathway: nicotinate D-ribonucleotide from nicotinate
Step 1 of 1: nicotinate phosphoribosyltransferase (EC 6.3.4.21). Genes: C7459_10863 (A0A316DCK7)
  5-phospho-alpha-D-ribose 1-diphosphate + nicotinate + ATP + H2O = nicotinate beta-D-ribonucleotide + ADP + phosphate + diphosphate [RHEA:36163]

Sub-pathway: quinolinate from L-kynurenine
Step 2 of 3: kynureninase (EC 3.7.1.3). Genes: kynU (C7459_103218, A0A316DDH4)
  3-hydroxy-L-kynurenine + H2O = 3-hydroxyanthranilate + L-alanine + H(+) [RHEA:25143]
  L-kynurenine + H2O = anthranilate + L-alanine + H(+) [RHEA:16813]

Sub-pathway: quinolinate from iminoaspartate
Step 1 of 1: quinolinate synthase (EC 2.5.1.72). Genes: nadA (C7459_101190, A0A316DF25)
  iminosuccinate + dihydroxyacetone phosphate = quinolinate + phosphate + 2 H2O + H(+) [RHEA:25888]

Sub-pathway: nicotinate D-ribonucleotide from quinolinate
Step 1 of 1: nicotinate-nucleotide diphosphorylase (carboxylating) (EC 2.4.2.19). Genes: C7459_101188 (A0A316DE65)
  nicotinate beta-D-ribonucleotide + CO2 + diphosphate = quinolinate + 5-phospho-alpha-D-ribose 1-diphosphate + 2 H(+) [RHEA:12733]

Sub-pathway: deamido-NAD(+) from nicotinate D-ribonucleotide
Step 1 of 1: nicotinate-nucleotide adenylyltransferase (EC 2.7.7.18). Genes: nadD (C7459_102270, A0A316DDD9)
  nicotinate beta-D-ribonucleotide + ATP + H(+) = deamido-NAD(+) + diphosphate [RHEA:22860]

Sub-pathway: NAD(+) from deamido-NAD(+) (ammonia route)
Step 1 of 1: NAD(+) synthase (EC 6.3.1.5). Genes: nadE (C7459_10864, A0A316D8D3)
  deamido-NAD(+) + NH4(+) + ATP = AMP + diphosphate + NAD(+) + H(+) [RHEA:21188]

Pathway: NAD(+) biosynthesis (cofactor biosynthesis) in Tumebacillus permanentifrigoris.
